Gluconeogenesis in Mesorhizobium amorphae CCNWGS0123

Class: Carbohydrate biosynthesis. Proteins placed by automatic annotation (unreviewed entries).

Member: glucose-6-phosphate isomerase (EC 5.3.1.9). Genes: pgi (MEA186_16647, G6YBK3)
  alpha-D-glucose 6-phosphate = beta-D-fructose 6-phosphate [RHEA:11816]
Member: triose-phosphate isomerase (EC 5.3.1.1). Genes: tpiA (MEA186_12243, G6Y929), tpiA (MEA186_27195, G6YHH1)
  D-glyceraldehyde 3-phosphate = dihydroxyacetone phosphate [RHEA:18585]
Member: phosphoenolpyruvate carboxykinase (ATP) (EC 4.1.1.49). Genes: pckA (MEA186_08990, G6Y782)
  oxaloacetate + ATP = phosphoenolpyruvate + ADP + CO2 [RHEA:18617]
Member: pyruvate carboxylase (EC 6.4.1.1). Genes: MEA186_25604 (G6YGL0), MEA186_36014 (G6YME5)
  hydrogencarbonate + pyruvate + ATP = oxaloacetate + ADP + phosphate + H(+) [RHEA:20844]
